A KEGG organism pathway
Organism: Mycobacteroides chelonae (Prokaryotes > Bacteria > Actinomycetota > Mycobacteroides)
Projected from a reference pathway through KEGG orthologs, so not all of it need apply to this organism.
Only part of this genome's gene assignments is listed here.

[Reaction sequence 1]
1) 3-Phospho-D-glycerate => 3-Phosphonooxypyruvate. 3-Phospho-D-glycerate + NAD+ <=> 3-Phosphonooxypyruvate + NADH + H+ (R01513, EC 1.1.1.95). Catalysed by D-3-phosphoglycerate dehydrogenase / 2-oxoglutarate reductase: BB28_16680.
2) 3-Phosphonooxypyruvate => O-Phospho-L-serine. O-Phospho-L-serine + 2-Oxoglutarate <=> 3-Phosphonooxypyruvate + L-Glutamate (R04173, EC 2.6.1.52). Catalysed by phosphoserine aminotransferase: BB28_04195.
3) O-Phospho-L-serine => L-Serine. O-Phospho-L-serine + H2O <=> L-Serine + Orthophosphate (R00582, EC 3.1.3.3). Catalysed by phosphoserine phosphatase: BB28_17145.

[Reaction sequence 2 (genes listed for only part of it)]
1) 5-Amino-6-(1-D-ribitylamino)uracil => 5-Amino-5-(4-hydroxybenzyl)-6-(D-ribitylimino)-5,6-dihydrouracil. Reaction R12161.
2) 5-Amino-5-(4-hydroxybenzyl)-6-(D-ribitylimino)-5,6-dihydrouracil => 7,8-Didemethyl-8-hydroxy-5-deazariboflavin. Reaction R12162.
3) New starting compound: (2S)-2-Phospholactate => (2S)-Lactyl-2-diphospho-5'-guanosine. (2S)-2-Phospholactate + GTP <=> (2S)-Lactyl-2-diphospho-5'-guanosine + Diphosphate (R09397, EC 2.7.7.68). Catalysed by 2-phospho-L-lactate/phosphoenolpyruvate guanylyltransferase: BB28_16595.
4) (2S)-Lactyl-2-diphospho-5'-guanosine + 7,8-Didemethyl-8-hydroxy-5-deazariboflavin => Coenzyme F420-0. 7,8-Didemethyl-8-hydroxy-5-deazariboflavin + (2S)-Lactyl-2-diphospho-5'-guanosine <=> Coenzyme F420-0 + GMP (R09398, EC 2.7.8.28). Catalysed by LPPG:FO 2-phospho-L-lactate transferase: BB28_18450.
5) Coenzyme F420-0 => Coenzyme F420-1. Coenzyme F420-0 + GTP + L-Glutamate <=> Coenzyme F420-1 + GDP + Orthophosphate (R09399, EC 6.3.2.31). Catalysed by dehydro coenzyme F420 reductase / coenzyme F420-0:L-glutamate ligase / coenzyme F420-1:gamma-L-glutamate ligase: BB28_18455.
6) Coenzyme F420-1 => Coenzyme F420. Coenzyme F420-1 + GTP + L-Glutamate <=> Coenzyme F420 + GDP + Orthophosphate (R09400, EC 6.3.2.34). Catalysed by dehydro coenzyme F420 reductase / coenzyme F420-0:L-glutamate ligase / coenzyme F420-1:gamma-L-glutamate ligase: BB28_18455.

[Reaction sequence 3 (genes listed for only part of it)]
1) D-Ribulose 5-phosphate + Formaldehyde => D-arabino-Hex-3-ulose 6-phosphate. Reaction R05338.
2) D-arabino-Hex-3-ulose 6-phosphate => D-Fructose 6-phosphate. Reaction R05339.
3) D-Fructose 6-phosphate => D-Fructose 1,6-bisphosphate. ATP + D-Fructose 6-phosphate <=> ADP + D-Fructose 1,6-bisphosphate (R00756, EC 2.7.1.11). Catalysed by ATP-dependent phosphofructokinase / diphosphate-dependent phosphofructokinase: BB28_16815.
4) D-Fructose 1,6-bisphosphate <=> D-Glyceraldehyde 3-phosphate. D-Fructose 1,6-bisphosphate <=> Glycerone phosphate + D-Glyceraldehyde 3-phosphate (R01068, EC 4.1.2.13). Catalysed by fructose-bisphosphate aldolase, class II: BB28_21940.

[Further reactions]
  Glycine => L-Serine. 5,10-Methylenetetrahydrofolate + Glycine + H2O <=> Tetrahydrofolate + L-Serine (R00945, EC 2.1.2.1). Catalysed by glycine hydroxymethyltransferase: BB28_06115.
  Phosphoenolpyruvate => Oxaloacetate. Orthophosphate + Oxaloacetate <=> H2O + Phosphoenolpyruvate + CO2 (R00345, EC 4.1.1.31). Catalysed by phosphoenolpyruvate carboxylase: BB28_24120.
  Acetate <=> Acetyl phosphate. ATP + Acetate <=> ADP + Acetyl phosphate (R00315, EC 2.7.2.1). Catalysed by acetate kinase: BB28_21770.
  Acetyl phosphate <=> Acetyl-CoA. Acetyl-CoA + Orthophosphate <=> CoA + Acetyl phosphate (R00230, EC 2.3.1.8). Catalysed by phosphate acetyltransferase: BB28_21775.
  Acetate <=> Acetyl-CoA. ATP + Acetate + CoA <=> AMP + Diphosphate + Acetyl-CoA (R00235, EC 6.2.1.1). Catalysed by acetyl-CoA synthetase: BB28_02130.
  D-Fructose 1,6-bisphosphate => D-Fructose 6-phosphate. D-Fructose 1,6-bisphosphate + H2O <=> D-Fructose 6-phosphate + Orthophosphate (R00762, EC 3.1.3.11). Catalysed by fructose-1,6-bisphosphatase II: BB28_06150.
  L-Serine => 5,10-Methylenetetrahydromethanopterin. L-Serine + 5,6,7,8-Tetrahydromethanopterin <=> 5,10-Methylenetetrahydromethanopterin + Glycine + H2O (R09099, EC 2.1.2.1). Catalysed by glycine hydroxymethyltransferase: BB28_06115.
  2-Phospho-D-glycerate <=> 3-Phospho-D-glycerate (R01518, EC 5.4.2.11). Catalysed by 2,3-bisphosphoglycerate-dependent phosphoglycerate mutase: gpmA (BB28_20855).
  Phosphoenolpyruvate => Enolpyruvoyl-2-diphospho-5'-guanosine. Phosphoenolpyruvate + GTP <=> Enolpyruvoyl-2-diphospho-5'-guanosine + Diphosphate (R12646, EC 2.7.7.105). Catalysed by 2-phospho-L-lactate/phosphoenolpyruvate guanylyltransferase: BB28_16595.
  Enolpyruvoyl-2-diphospho-5'-guanosine + 7,8-Didemethyl-8-hydroxy-5-deazariboflavin => Dehydro coenzyme F420-0. Enolpyruvoyl-2-diphospho-5'-guanosine + 7,8-Didemethyl-8-hydroxy-5-deazariboflavin <=> GMP + Dehydro coenzyme F420-0 (R12648, EC 2.7.8.28). Catalysed by LPPG:FO 2-phospho-L-lactate transferase: BB28_18450.
  Dehydro coenzyme F420-0 => Coenzyme F420-0. Coenzyme F420-0 + FMN <=> Dehydro coenzyme F420-0 + Reduced FMN (R12720, EC 1.3.8.17). Catalysed by dehydro coenzyme F420 reductase / coenzyme F420-0:L-glutamate ligase / coenzyme F420-1:gamma-L-glutamate ligase: BB28_18455.
  Formate => CO2. Formate + NAD+ <=> H+ + CO2 + NADH (R00519, EC 1.17.1.9). Catalysed by formate dehydrogenase: BB28_04530.
  Coenzyme F420 => Reduced coenzyme F420. Coenzyme F420 + Hydrogen <=> Reduced coenzyme F420 (R03025, EC 1.12.98.1). Catalysed by coenzyme F420 hydrogenase subunit beta: BB28_08225.
  S-(Hydroxymethyl)glutathione => S-Formylglutathione. S-(Hydroxymethyl)glutathione + NAD+ <=> S-Formylglutathione + NADH + H+ (R06983, EC 1.1.1.284). Catalysed by S-(hydroxymethyl)glutathione dehydrogenase / alcohol dehydrogenase: BB28_23280.
  Methylamine => N-Methyl-L-glutamate. Methylamine + L-Glutamate <=> Ammonia + N-Methyl-L-glutamate (R01586, EC 2.1.1.21). Catalysed by methylamine---glutamate N-methyltransferase subunit C: BB28_24180.

This pathway is Methane metabolism - Mycobacteroides chelonae.
KEGG pathway mche00680
Class: Metabolism > Energy metabolism

[Modules complete in this genome]
  Serine biosynthesis, glycerate-3P => serine (M00020)
